Siroheme biosynthesis in Paenibacillus bovis

Class: Porphyrin-containing compound metabolism. Proteins placed by automatic annotation (unreviewed entries).

Sub-pathway: sirohydrochlorin from precorrin-2
Step 1 of 1: precorrin-2 dehydrogenase (EC 1.3.1.76). Genes: AR543_20010 (A0A172ZLR2)
  precorrin-2 + NAD(+) = sirohydrochlorin + NADH + 2 H(+) [RHEA:15613]
